Organism: Salvia miltiorrhiza Bunge
Source: RedsageCyc enzyme list, placed on PMN pathways by enzyme name (computationally predicted pathway/genome database)

Reaction steps:
1. prenyl diphosphate + 3-methylbut-3-en-1-yl diphosphate => geranyl diphosphate + diphosphate (EC 2.5.1.1)
   enzyme: geranyl diphosphate synthase, encoded by SMIL_00019981, SMIL_00029117, SMIL_00010132, SMIL_00026169, SMIL_00019886
2. geranyl diphosphate + H2O => (3R)-linalool + diphosphate (EC 4.2.3.26)
   enzyme: linalool synthase, encoded by SMIL_00025575

Genes (6): SMIL_00019981, SMIL_00029117, SMIL_00010132, SMIL_00026169, SMIL_00019886, SMIL_00025575

This is the pathway linalool biosynthesis I

Identifier: PWY-7182
Pathway class: Monoterpenoid Biosynthesis
Expected taxonomic range: Eukaryota
Expected taxonomic range: Eukaryota
References: PMID 10562427, 17440821

Summary (from the reference record of this pathway):
General Background Linalool is an acyclic monoterpene alcohol with a pleasant fragrance associated with a diverse array of plants. It is a primary compound in floral scent research. Both (3R)-linalool and (3S)-linalool enantiomeric forms occur in nature. Linalool is involved as an attractant in plant interactions with pollinators, herbivores and parasitoids. It has also been shown to be induced by artificial wounding and by jasmonic acid [PMID 17440821]. The de novo synthesis of linalool has been demonstrated in floral tissues [PMID 17440821], barks and roots. Fungi, junipers, dicots and monocots emit linalool along with other monoterpenoids. About this Pathway This pathway describes the synthesis of (3R)-linalool in Artemisia annua. The enzyme farnesyl pyrophosphate synthase catalyzes the synthesis of geranyl diphosphate from dimethylallyl diphosphate. Linalool synthase then catalyzes the conversion of geranyl diphosphate to (3R)-linalool.
